Organism: Litorilituus lipolyticus. Proteins placed by automatic annotation (unreviewed entries).

Sub-pathway: alpha-ribazole from 5,6-dimethylbenzimidazole
Step 1 of 2: nicotinate-nucleotide--dimethylbenzimidazole phosphoribosyltransferase (EC 2.4.2.21). Genes: cobT (EPA86_09175, A0A502KVU1)
  5,6-dimethylbenzimidazole + nicotinate beta-D-ribonucleotide = alpha-ribazole 5'-phosphate + nicotinate + H(+) [RHEA:11196]

Pathway: alpha-ribazole biosynthesis (nucleoside biosynthesis) in Litorilituus lipolyticus.
